L-arginine biosynthesis in Alkalicella caledoniensis

Class: Amino-acid biosynthesis. Proteins placed by automatic annotation (unreviewed entries).

Sub-pathway: carbamoyl phosphate from bicarbonate
Step 1 of 1: carbamoyl-phosphate synthase (glutamine-hydrolyzing) (EC 6.3.5.5). Genes: carA (HYG86_16575, A0A7G9WC58)
  hydrogencarbonate + L-glutamine + 2 ATP + H2O = carbamoyl phosphate + L-glutamate + 2 ADP + phosphate + 2 H(+) [RHEA:18633]
  L-glutamine + H2O = L-glutamate + NH4(+) [RHEA:15889]
